Glycine biosynthesis in Nitrosopumilus ureiphilus

Class: Amino-acid biosynthesis. Proteins placed by automatic annotation (unreviewed entries).

Other members. Genes: glyA (C5F50_12605, A0A7D5M6Q1)
